Organism: Kaustia mangrovi. Proteins placed by automatic annotation (unreviewed entries).

Sub-pathway: 7,8-dihydroneopterin triphosphate from GTP
Step 1 of 1: GTP cyclohydrolase I (EC 3.5.4.16). Genes: folE (HW532_00115, A0A7S8C0T5)
  GTP + H2O = 7,8-dihydroneopterin 3'-triphosphate + formate + H(+) [RHEA:17473]

Pathway: 7,8-dihydroneopterin triphosphate biosynthesis (cofactor biosynthesis) in Kaustia mangrovi.
